Pathway: Ether lipid metabolism - Solea solea (common sole)
KEGG pathway ssoe00565
Organism: Solea solea (common sole) (Eukaryotes > Animals > Fishes > other Teleostei)
Derived from the reference map by orthology, which does not show that the pathway is active here.
Class: Metabolism > Lipid metabolism

Sulfoglycolipids biosynthesis, ceramide/1-alkyl-2-acylglycerol => sulfatide/seminolipid (module M00067, complete in this genome)
1) N-Acylsphingosine => Galactosylceramide. UDP-alpha-D-galactose + N-Acylsphingosine <=> UDP + Galactosylceramide (R01500, EC 2.4.1.47). Catalysed by ceramide galactosyltransferase: ugt8 (131466917).
2) Galactosylceramide => Sulfatide. 3'-Phosphoadenylyl sulfate + Galactosylceramide <=> Adenosine 3',5'-bisphosphate + Sulfatide (R04017, EC 2.8.2.11). Catalysed by galactosylceramide sulfotransferase: gal3st1b (131446352), gal3st1a (131464205), 131467170.
3) New starting compound: 1-Alkyl-2-acylglycerol => Galactosyl-1-alkyl-2-acylglycerol. 1-Alkyl-2-acylglycerol + UDP-alpha-D-galactose <=> Galactosyl-1-alkyl-2-acylglycerol + UDP (R10804, EC 2.4.1.47). Catalysed by ceramide galactosyltransferase: ugt8.
4) Galactosyl-1-alkyl-2-acylglycerol => Seminolipid. 3'-Phosphoadenylyl sulfate + Galactosyl-1-alkyl-2-acylglycerol <=> Adenosine 3',5'-bisphosphate + Seminolipid (R10805, EC 2.8.2.11). Catalysed by galactosylceramide sulfotransferase: gal3st1b, gal3st1a, 131467170.

Further reactions
- 1-(1-Alkenyl)-sn-glycero-3-phosphocholine => sn-Glycero-3-phosphocholine. 1-(1-Alkenyl)-sn-glycero-3-phosphocholine + H2O <=> Aldehyde + sn-Glycero-3-phosphocholine (R02745, EC 3.3.2.2). Catalysed by alkenylglycerophosphocholine hydrolase: tmem86a (131469515), tmem86b (131476088).
- sn-Glycero-3-phosphoethanolamine => 1-(1-Alkenyl)-sn-glycero-3-phosphoethanolamine. 1-(1-Alkenyl)-sn-glycero-3-phosphoethanolamine + H2O <=> Aldehyde + sn-Glycero-3-phosphoethanolamine (R03415, EC 3.3.2.2). Catalysed by alkenylglycerophosphocholine hydrolase: tmem86a, tmem86b.
- 1-(1-Alkenyl)-sn-glycero-3-phosphoethanolamine => O-1-Alk-1-enyl-2-acyl-sn-glycero-3-phosphoethanolamine. Acyl-CoA + 1-(1-Alkenyl)-sn-glycero-3-phosphoethanolamine <=> CoA + O-1-Alk-1-enyl-2-acyl-sn-glycero-3-phosphoethanolamine (R04413, EC 2.3.1.121). Catalysed by lysophospholipid acyltransferase: lpcat4 (131457271).
- O-1-Alk-1-enyl-2-acyl-sn-glycero-3-phosphoethanolamine => 1-(1-Alkenyl)-sn-glycero-3-phosphoethanolamine. O-1-Alk-1-enyl-2-acyl-sn-glycero-3-phosphoethanolamine + H2O <=> 1-(1-Alkenyl)-sn-glycero-3-phosphoethanolamine + Carboxylate (R07379, EC 3.1.1.4). Catalysed by secretory phospholipase A2: 131446064, 131446065, pla2g3 (131446369), 131446489, proca1 (131462542), 131464042, 131464044, 131464170, pla2g12a (131466680), 131467671, pla2g12b (131474443), pla2g10 (131474884); phospholipase B1, membrane-associated: 131443705, si:dkey-177p2.18 (131444034), plb1 (131445190), 131445337; cytosolic phospholipase A2: pla2g4ab (131465465), 131475123; calcium-independent phospholipase A2: pla2g6 (131466516); HRAS-like suppressor 3: 131444910, 131444964, 131444997, 131444998, plaat1l (131455262), 131472253, 131472786.
- 1-(1-Alkenyl)-sn-glycero-3-phosphoethanolamine => 1-(1-Alkenyl)-sn-glycerol. 1-(1-Alkenyl)-sn-glycero-3-phosphoethanolamine + H2O <=> 1-(1-Alkenyl)-sn-glycerol + Ethanolamine phosphate (R07380, EC 3.1.4.-). Catalysed by ectonucleotide pyrophosphatase/phosphodiesterase family member 6: enpp6 (131472515).
- 1-(1-Alkenyl)-sn-glycero-3-phosphoethanolamine => 1-(1-Alkenyl)-sn-glycero-3-phosphate. 1-(1-Alkenyl)-sn-glycero-3-phosphoethanolamine + H2O <=> 1-(1-Alkenyl)-sn-glycero-3-phosphate + Ethanolamine (R07388, EC 3.1.4.39). Catalysed by ectonucleotide pyrophosphatase/phosphodiesterase family member 2: enpp2l (131446908), enpp2 (131471117); lysophospholipase D: gdpd1 (131463202), gdpd3a (131474957).
- O-1-Alk-1-enyl-2-acyl-sn-glycero-3-phosphoethanolamine <=> 1-Alkenyl-2-acylglycerol. O-1-Alk-1-enyl-2-acyl-sn-glycero-3-phosphoethanolamine + CMP <=> 1-Alkenyl-2-acylglycerol + CDP-ethanolamine (R07384, EC 2.7.8.1). Catalysed by ethanolaminephosphotransferase: selenoi (131443698); choline/ethanolamine phosphotransferase: cept1b (131460834).
- O-1-Alk-1-enyl-2-acyl-sn-glycero-3-phosphoethanolamine => 2-Acyl-1-(1-alkenyl)-sn-glycero-3-phosphate. O-1-Alk-1-enyl-2-acyl-sn-glycero-3-phosphoethanolamine + H2O <=> 2-Acyl-1-(1-alkenyl)-sn-glycero-3-phosphate + Ethanolamine (R07385, EC 3.1.4.4). Catalysed by phospholipase D1/2: pld1a (131444842), pld2 (131458080), pld1b (131462205); phospholipase D3/4: 131444531, pld3 (131463242), pld7 (131472099).
- 1-Alkyl-2-acetyl-sn-glycerol => 2-Acetyl-1-alkyl-sn-glycero-3-phosphocholine. CDP-choline + 1-Alkyl-2-acetyl-sn-glycerol <=> CMP + 2-Acetyl-1-alkyl-sn-glycero-3-phosphocholine (R04321, EC 2.7.8.2). Catalysed by diacylglycerol cholinephosphotransferase: chpt1 (131457122); choline/ethanolamine phosphotransferase: cept1b.
- 2-Acetyl-1-alkyl-sn-glycero-3-phosphocholine => 1-Organyl-2-lyso-sn-glycero-3-phosphocholine. 2-Acetyl-1-alkyl-sn-glycero-3-phosphocholine + H2O <=> 1-Organyl-2-lyso-sn-glycero-3-phosphocholine + Acetate (R04452, EC 3.1.1.47). Catalysed by platelet-activating factor acetylhydrolase: pla2g7 (131443691); platelet-activating factor acetylhydrolase IB subunit alpha: 131458640, 131462583; platelet-activating factor acetylhydrolase IB subunit beta/gamma: pafah1b2 (131457954), pafah1b3 (131471876).
- 1-Organyl-2-lyso-sn-glycero-3-phosphocholine => 2-Acetyl-1-alkyl-sn-glycero-3-phosphocholine. Acetyl-CoA + 1-Organyl-2-lyso-sn-glycero-3-phosphocholine <=> CoA + 2-Acetyl-1-alkyl-sn-glycero-3-phosphocholine (R03437, EC 2.3.1.67). Catalysed by lysophosphatidylcholine acyltransferase / lyso-PAF acetyltransferase: lpcat1 (131447905), lpcat2 (131459340), 131471359; lysophospholipid acyltransferase: lpcat4.
- 1-Organyl-2-lyso-sn-glycero-3-phosphocholine => 1-Radyl-2-acyl-sn-glycero-3-phosphocholine. Acyl-CoA + 1-Organyl-2-lyso-sn-glycero-3-phosphocholine <=> CoA + 1-Radyl-2-acyl-sn-glycero-3-phosphocholine (R03438, EC 2.3.1.23). Catalysed by lysophosphatidylcholine acyltransferase / lyso-PAF acetyltransferase: lpcat1, lpcat2, 131471359.
- 1-Radyl-2-acyl-sn-glycero-3-phosphocholine => 1-Organyl-2-lyso-sn-glycero-3-phosphocholine. 1-Radyl-2-acyl-sn-glycero-3-phosphocholine + H2O <=> 1-Organyl-2-lyso-sn-glycero-3-phosphocholine + Carboxylate (R07387, EC 3.1.1.4). Catalysed by secretory phospholipase A2: 131446064, 131446065, pla2g3, 131446489, proca1, 131464042, 131464044, 131464170, pla2g12a, 131467671, pla2g12b, pla2g10; phospholipase B1, membrane-associated: 131443705, si:dkey-177p2.18, plb1, 131445337; cytosolic phospholipase A2: pla2g4ab, 131475123; calcium-independent phospholipase A2: pla2g6; HRAS-like suppressor 3: 131444910, 131444964, 131444997, 131444998, plaat1l, 131472253, 131472786.
- 2-Acyl-1-alkyl-sn-glycero-3-phosphate => 1-Alkyl-2-acylglycerol. 2-Acyl-1-alkyl-sn-glycero-3-phosphate + H2O <=> 1-Alkyl-2-acylglycerol + Orthophosphate (R04162, EC 3.1.3.4). Catalysed by phospholipid phosphatase: 131444792, plpp1a (131445832), 131459944, 131464544, plpp3 (131465104), plpp2b (131465957), 131466511, ppap2d (131475569).
- 1-Alkyl-2-acylglycerol => 1-Alkyl-2-acylglycerophosphoethanolamine. CDP-ethanolamine + 1-Alkyl-2-acylglycerol <=> CMP + 1-Alkyl-2-acylglycerophosphoethanolamine (R06364, EC 2.7.8.1). Catalysed by ethanolaminephosphotransferase: selenoi; choline/ethanolamine phosphotransferase: cept1b.
- 1-Alkyl-2-acylglycerophosphoethanolamine => O-1-Alk-1-enyl-2-acyl-sn-glycero-3-phosphoethanolamine. 1-Alkyl-2-acylglycerophosphoethanolamine + 2 Ferrocytochrome b5 + Oxygen + 2 H+ <=> O-1-Alk-1-enyl-2-acyl-sn-glycero-3-phosphoethanolamine + 2 Ferricytochrome b5 + 2 H2O (R04571, EC 1.14.19.77). Catalysed by plasmanylethanolamine desaturase: peds1b (131468158), peds1a (131470651).
- 1-Alkyl-2-acylglycerol => 1-Radyl-2-acyl-sn-glycero-3-phosphocholine. 1-Alkyl-2-acylglycerol + CDP-choline <=> 1-Radyl-2-acyl-sn-glycero-3-phosphocholine + CMP (R07389, EC 2.7.8.2). Catalysed by diacylglycerol cholinephosphotransferase: chpt1; choline/ethanolamine phosphotransferase: cept1b.
- Acylglycerone phosphate => O-Alkylglycerone phosphate. Acylglycerone phosphate + Long-chain alcohol <=> O-Alkylglycerone phosphate + Long-chain acid anion (R04311, EC 2.5.1.26). Catalysed by alkyldihydroxyacetonephosphate synthase: agps (131449862).

Modules complete in this genome
- Sulfoglycolipids biosynthesis, ceramide/1-alkyl-2-acylglycerol => sulfatide/seminolipid (M00067)
